Pathway: Tryptophan metabolism - Owariibacterium komagatae
KEGG pathway oko00380
Organism: Owariibacterium komagatae (Prokaryotes > Bacteria > Clostridia > Owariibacterium)
Projected from a reference pathway through KEGG orthologs, so not all of it need apply to this organism.
Only part of this genome's gene assignments is listed here.
Class: Metabolism > Amino acid metabolism

[Reactions]
* Indole-3-acetaldehyde => Indole-3-acetate. Indole-3-acetaldehyde + NAD+ + H2O <=> Indole-3-acetate + NADH + H+ (R02678, EC 1.2.1.3). Catalysed by aldehyde dehydrogenase (NAD+): Ruko_31430.
* 5-Hydroxyindoleacetaldehyde => 5-Hydroxyindoleacetate. 5-Hydroxyindoleacetaldehyde + NAD+ + H2O <=> 5-Hydroxyindoleacetate + H+ + NADH (R04903, EC 1.2.1.3). Catalysed by aldehyde dehydrogenase (NAD+): Ruko_31430.
